A KEGG organism pathway
Organism: Formosa sediminum (Prokaryotes > Bacteria > Bacteroidota > Formosa)
Genes are placed on KEGG's reference pathway by orthology. The organism may not use every step.

## Genes
  htpG (FNB79_08800): molecular chaperone HtpG [K04079]
  FNB79_16070: Hsp20/alpha crystallin family protein [K13993]

This pathway is Protein processing in endoplasmic reticulum - Formosa sediminum.
KEGG pathway fop04141
Class: Genetic Information Processing > Folding, sorting and degradation

The endoplasmic reticulum (ER) is a subcellular organelle where proteins are folded with the help of lumenal chaperones. Newly synthesized peptides enter the ER via the sec61 pore and are glycosylated. Correctly folded proteins are packaged into transport vesicles that shuttle them to the Golgi complex. Misfolded proteins are retained within the ER lumen in complex with molecular chaperones. Proteins that are terminally misfolded bind to BiP and are directed toward degradation through the proteasome in a process called ER-associated degradation (ERAD). Accumulation of misfolded proteins in the ER causes ER stress and activates a signaling pathway called the unfolded protein response (UPR). In certain severe situations, however, the protective mechanisms activated by the UPR are not sufficient to restore normal ER function and cells die by apoptosis.
